A KEGG organism pathway
Organism: Thauera humireducens Piv1 (Prokaryotes > Bacteria > Betaproteobacteria > Thauera)
Projected from a reference pathway through KEGG orthologs, so not all of it need apply to this organism.

[Reactions]
Geranylgeranyl diphosphate => Prephytoene diphosphate. 2 Geranylgeranyl diphosphate <=> Diphosphate + Prephytoene diphosphate (R02065, EC 2.5.1.32). Catalysed by 15-cis-phytoene synthase: C4PIVTH_3730.
Prephytoene diphosphate => 15-cis-Phytoene. Prephytoene diphosphate <=> Diphosphate + 15-cis-Phytoene (R04218, EC 2.5.1.32). Catalysed by 15-cis-phytoene synthase: C4PIVTH_3730.
Prephytoene diphosphate => 15-cis-Phytoene. Prephytoene diphosphate <=> all-trans-Phytoene + Diphosphate (R07270, EC 2.5.1.32). Catalysed by 15-cis-phytoene synthase: C4PIVTH_3730.

This pathway is Carotenoid biosynthesis - Thauera humireducens Piv1.
KEGG pathway thau00906
Class: Metabolism > Metabolism of terpenoids and polyketides
